Pathway: Galactose metabolism - Fusobacterium hwasookii
KEGG pathway fhw00052
Organism: Fusobacterium hwasookii (Prokaryotes > Bacteria > Fusobacteriota > Fusobacterium)
Projected from a reference pathway through KEGG orthologs, so not all of it need apply to this organism.
Class: Metabolism > Carbohydrate metabolism

Galactose degradation, Leloir pathway, galactose => alpha-D-glucose-1P (module M00632, complete in this genome):
Step 1: D-Galactose <=> alpha-D-Galactose (R10619, EC 5.1.3.3). Catalysed by aldose 1-epimerase: RN87_01035.
Step 2: alpha-D-Galactose => alpha-D-Galactose 1-phosphate. ATP + alpha-D-Galactose <=> ADP + alpha-D-Galactose 1-phosphate (R01092, EC 2.7.1.6). Catalysed by galactokinase: RN87_02320.
Step 3: alpha-D-Galactose 1-phosphate + UDP-glucose <=> UDP-alpha-D-galactose + D-Glucose 1-phosphate. UDP-glucose + alpha-D-Galactose 1-phosphate <=> D-Glucose 1-phosphate + UDP-alpha-D-galactose (R00955, EC 2.7.7.12). Catalysed by UDPglucose--hexose-1-phosphate uridylyltransferase: RN87_02315.
Step 4: UDP-alpha-D-galactose <=> UDP-glucose. UDP-glucose <=> UDP-alpha-D-galactose (R00291, EC 5.1.3.2). Catalysed by UDP-glucose 4-epimerase: RN87_02310.

Further reactions:
* D-Tagatose 6-phosphate <=> D-Tagatose 1,6-bisphosphate. D-Tagatose 6-phosphate + ATP <=> D-Tagatose 1,6-bisphosphate + ADP (R03236, EC 2.7.1.11). Catalysed by 6-phosphofructokinase 1: RN87_05115.
* D-Tagatose 6-phosphate <=> D-Tagatose 1,6-bisphosphate. CTP + D-Tagatose 6-phosphate <=> CDP + D-Tagatose 1,6-bisphosphate (R03237, EC 2.7.1.11). Catalysed by 6-phosphofructokinase 1: RN87_05115.
* D-Tagatose 6-phosphate <=> D-Tagatose 1,6-bisphosphate. UTP + D-Tagatose 6-phosphate <=> UDP + D-Tagatose 1,6-bisphosphate (R03238, EC 2.7.1.11). Catalysed by 6-phosphofructokinase 1: RN87_05115.
* D-Tagatose 6-phosphate <=> D-Tagatose 1,6-bisphosphate. ITP + D-Tagatose 6-phosphate <=> IDP + D-Tagatose 1,6-bisphosphate (R03239, EC 2.7.1.11). Catalysed by 6-phosphofructokinase 1: RN87_05115.
* alpha-D-Glucose <=> alpha-D-Glucose 6-phosphate. ATP + alpha-D-Glucose <=> ADP + alpha-D-Glucose 6-phosphate (R01786, EC 2.7.1.2). Catalysed by glucokinase: RN87_08620.
* Sucrose => D-Glucose + D-Fructose. Sucrose + H2O <=> D-Fructose + D-Glucose (R00801, EC 3.2.1.26). Catalysed by beta-fructofuranosidase: RN87_09490.
* Raffinose => Melibiose. Raffinose + H2O <=> Melibiose + D-Fructose (R02410, EC 3.2.1.26). Catalysed by beta-fructofuranosidase: RN87_09490.
* Stachyose => D-Gal alpha 1->6D-Gal alpha 1->6D-Glucose. Stachyose + H2O <=> D-Gal alpha 1->6D-Gal alpha 1->6D-Glucose + D-Fructose (R03635, EC 3.2.1.26). Catalysed by beta-fructofuranosidase: RN87_09490.
* D-Glucose 1-phosphate <=> UDP-glucose. UTP + D-Glucose 1-phosphate <=> Diphosphate + UDP-glucose (R00289, EC 2.7.7.9). Catalysed by UTP--glucose-1-phosphate uridylyltransferase: RN87_09650.
* D-Glucose 1-phosphate <=> alpha-D-Glucose 6-phosphate (R00959, EC 5.4.2.2). Catalysed by phosphoglucomutase: RN87_05820.

Modules complete in this genome:
* Galactose degradation, Leloir pathway, galactose => alpha-D-glucose-1P (M00632)
* UDP-Gal biosynthesis, Gal => UDP-Gal (M00554)
